# Cell cycle organisation > mitosis and meiosis > sister chromatid separation > spindle assembly checkpoint machinery > checkpoint protein (TANMEI)

Organism: Anthoceros agrestis
Source: MapMan bin assignment (PLAZA 5.0)

Genes assigned to this bin (1):
- AagrBONN_evm.TU.Sc2ySwM_369.164

Identifier: 13.3.4.5.7
Parent bin: Cell cycle organisation > mitosis and meiosis > sister chromatid separation > spindle assembly checkpoint machinery
